# Glutathione metabolism - Neisseria macacae
KEGG pathway nmb00480
Organism: Neisseria macacae (Prokaryotes > Bacteria > Betaproteobacteria > Neisseria)
The steps and any description are KEGG's general ones. This genome's genes are matched to them by orthology.
Only part of this genome's gene assignments is listed here.
Class: Metabolism > Metabolism of other amino acids

Glutathione biosynthesis, glutamate => glutathione (module M00118, complete in this genome)
(1) L-Glutamate => gamma-L-Glutamyl-L-cysteine. ATP + L-Glutamate + L-Cysteine <=> ADP + Orthophosphate + gamma-L-Glutamyl-L-cysteine (R00894, EC 6.3.2.2). Catalysed by glutamate---cysteine ligase: gshA (MON40_08665).
(2) gamma-L-Glutamyl-L-cysteine => Glutathione. ATP + gamma-L-Glutamyl-L-cysteine + Glycine <=> ADP + Orthophosphate + Glutathione (R00497, EC 6.3.2.3). Catalysed by glutathione synthase: gshB (MON40_10165).

Further reactions
Glutathione => Glutathione disulfide. Hydrogen peroxide + 2 Glutathione <=> Glutathione disulfide + 2 H2O (R00274, EC 1.11.1.9). Catalysed by glutathione peroxidase: MON40_10765.
Glutathione => Cys-Gly + L-Glutamate. Glutathione + H2O <=> Cys-Gly + L-Glutamate (R00494, EC 3.4.19.13). Catalysed by gamma-glutamyltranspeptidase / glutathione hydrolase: ggt (MON40_00375).
Cys-Gly => Glycine + L-Cysteine. Cys-Gly + H2O <=> L-Cysteine + Glycine (R00899, EC 3.4.11.1, 3.4.11.2). Catalysed by leucyl aminopeptidase: MON40_04285; aminopeptidase N: pepN (MON40_03910).
Glutathione + L-Amino acid => (5-L-Glutamyl)-L-amino acid + Cys-Gly. Glutathione + L-Amino acid <=> Cys-Gly + (5-L-Glutamyl)-L-amino acid (R01262, EC 2.3.2.2). Catalysed by gamma-glutamyltranspeptidase / glutathione hydrolase: ggt.
RX + Glutathione => R-S-Glutathione. RX + Glutathione <=> Halide + R-S-Glutathione (R03522, EC 2.5.1.18). Catalysed by glutathione S-transferase: MON40_03530, MON40_07275, MON40_10325, MON40_10330.
R-S-Glutathione => R-S-Cysteinylglycine + L-Glutamate. R-S-Glutathione + H2O <=> R-S-Cysteinylglycine + L-Glutamate (R03916, EC 2.3.2.2). Catalysed by gamma-glutamyltranspeptidase / glutathione hydrolase: ggt.
R-S-Cysteinylglycine => S-Substituted L-cysteine + Glycine. R-S-Cysteinylglycine + H2O <=> S-Substituted L-cysteine + Glycine (R04951, EC 3.4.11.1, 3.4.11.2). Catalysed by leucyl aminopeptidase: MON40_04285; aminopeptidase N: pepN.
Glutathione => Glutathione disulfide. 2 Glutathione + ROOH <=> Glutathione disulfide + H2O + ROH (R12578, EC 1.11.1.27). Catalysed by glutathione-dependent peroxiredoxin: MON40_09440.
NADP+ => NADPH. Isocitrate + NADP+ <=> 2-Oxoglutarate + CO2 + NADPH + H+ (R00267, EC 1.1.1.42). Catalysed by isocitrate dehydrogenase: MON40_09795.
NADP+ => NADPH. 6-Phospho-D-gluconate + NADP+ <=> D-Ribulose 5-phosphate + CO2 + NADPH + H+ (R01528, EC 1.1.1.44). Catalysed by 6-phosphogluconate dehydrogenase: gnd (MON40_00370).
NADP+ => NADPH. beta-D-Glucose 6-phosphate + NADP+ <=> D-Glucono-1,5-lactone 6-phosphate + NADPH + H+ (R02736, EC 1.1.1.363, 1.1.1.49). Catalysed by glucose-6-phosphate 1-dehydrogenase: zwf (MON40_03005).
Putrescine => Spermidine. S-Adenosylmethioninamine + Putrescine <=> 5'-Methylthioadenosine + Spermidine (R01920, EC 2.5.1.16). Catalysed by spermidine synthase: MON40_05425, MON40_09620.
Cadaverine => Aminopropylcadaverine. S-Adenosylmethioninamine + Cadaverine <=> 5'-Methylthioadenosine + Aminopropylcadaverine (R08359, EC 2.5.1.16). Catalysed by spermidine synthase: MON40_05425, MON40_09620.

Modules complete in this genome
Glutathione biosynthesis, glutamate => glutathione (M00118)
